Organism: Polynucleobacter asymbioticus QLW-P1DMWA-1. Proteins placed by automatic annotation (unreviewed entries).

Sub-pathway: FMN from riboflavin (ATP route)
Step 1 of 1: riboflavin kinase (EC 2.7.1.26); FAD synthase (EC 2.7.7.2). Genes: Pnuc_1739 (A4SZN8)
  riboflavin + ATP = FMN + ADP + H(+) [RHEA:14357]
  FMN + ATP + H(+) = FAD + diphosphate [RHEA:17237]

Pathway: FMN biosynthesis (cofactor biosynthesis) in Polynucleobacter asymbioticus QLW-P1DMWA-1.
